Organism: Zea mays
Source: PlantRegMap
Method: promoter scan with the factor's binding motif, no further support

Genes with the motif in their promoter (173):
GRMZM2G022499, GRMZM2G143029, GRMZM2G419694, GRMZM2G389089, GRMZM2G044805, GRMZM2G169227, GRMZM2G118821, GRMZM2G008468, GRMZM2G087068, GRMZM2G021106, GRMZM2G112247, GRMZM2G044733, GRMZM2G093755, GRMZM2G151944, GRMZM2G456626, GRMZM2G334216, GRMZM2G100726, GRMZM5G894932, GRMZM2G114816, GRMZM2G071249, GRMZM2G091643, GRMZM2G009994, AC214817.3_FG007, GRMZM2G139462, GRMZM2G551338,
GRMZM2G140799, AC193500.3_FG003, GRMZM2G412075, GRMZM2G152370, GRMZM2G105627, GRMZM5G875735, GRMZM2G318156, GRMZM2G024038, GRMZM5G839530, GRMZM2G021270, GRMZM2G139900, GRMZM5G848268, GRMZM5G861357, GRMZM2G057616, GRMZM2G106241, GRMZM2G147418, GRMZM2G087804, sfp6, GRMZM2G319573, GRMZM2G440918, GRMZM2G066860, GRMZM2G136887, GRMZM5G856022, GRMZM2G018992, GRMZM5G842494,
GRMZM2G152616, AC193318.3_FG006, GRMZM2G096358, GRMZM2G563732, GRMZM2G028218, GRMZM2G452523, GRMZM5G808156, GRMZM2G031138, GRMZM2G097258, GRMZM2G362718, AC204552.3_FG001, GRMZM2G101446, GRMZM2G014676, AC208341.4_FG005, GRMZM2G129681, GRMZM5G882189, GRMZM2G125441, GRMZM2G158378, GRMZM2G006468, GRMZM2G030194, GRMZM2G424397, GRMZM2G171395, GRMZM2G162702, GRMZM2G366802, GRMZM2G010257,
GRMZM2G538544, GRMZM2G055437, GRMZM2G701441, GRMZM2G031222, AC197837.3_FG003, GRMZM2G163713, GRMZM5G868062, GRMZM2G408005, GRMZM2G128737, GRMZM5G851564, GRMZM2G163671, GRMZM5G806294, GRMZM2G163304, GRMZM2G046458, GRMZM2G458266, GRMZM2G464152, AC217311.3_FG001, GRMZM2G073916, GRMZM2G112836, GRMZM2G030897, GRMZM2G070113, GRMZM2G124921, AC193502.3_FG004, GRMZM2G032193, GRMZM5G811022,
GRMZM2G146541, GRMZM2G108259, GRMZM2G146207, GRMZM2G161472, GRMZM2G138349, GRMZM2G341959, GRMZM2G377609, GRMZM2G055999, GRMZM2G055585, GRMZM2G700446, GRMZM2G150209, GRMZM2G703307, GRMZM2G173128, GRMZM2G181540, GRMZM2G170532, GRMZM2G026447, GRMZM2G034852, GRMZM2G409997, GRMZM2G147804, GRMZM2G408822, GRMZM2G424625, GRMZM2G399952, AC206201.3_FG004, GRMZM2G393014, GRMZM2G534288,
GRMZM2G101872, GRMZM2G367110, GRMZM2G167957, GRMZM2G056145, GRMZM2G018678, GRMZM2G072886, GRMZM2G150011, GRMZM2G042479, GRMZM5G820735, GRMZM2G053766, GRMZM2G445169, GRMZM2G147332, AC183968.2_FG001, GRMZM2G080586, GRMZM2G094304, GRMZM2G058162, GRMZM2G368556, GRMZM2G348780, GRMZM2G157675, GRMZM2G181236, GRMZM2G047456, GRMZM2G088791, GRMZM5G864735, GRMZM2G055575, GRMZM2G076104,
GRMZM2G366101, GRMZM2G072589, GRMZM2G176347, GRMZM2G093446, GRMZM2G064503, GRMZM2G171616, GRMZM2G024738, GRMZM2G042442, GRMZM2G103119, AC210254.4_FG001, GRMZM2G003014, GRMZM2G433119, GRMZM2G015753, GRMZM2G141480, GRMZM2G050570, GRMZM2G378215, GRMZM2G043056, GRMZM5G840909, GRMZM2G020104, GRMZM2G134846, GRMZM2G487322, GRMZM5G830293, GRMZM2G332660

Regulon: GRMZM2G139688 targets
Family: MYB
